Organism: Lonicera japonica
Source: MapMan bin assignment (PLAZA 5.0)

Genes assigned to this bin (2):
- Lj5C248G9
- Lj8A217T73

MapMan bin: Vesicle trafficking > post-Golgi trafficking > vesicle tethering > Golgin-mediated tethering > golgin (GC6)
Identifier: 22.3.4.10.7
Parent bin: Vesicle trafficking > post-Golgi trafficking > vesicle tethering > Golgin-mediated tethering
